Ethanolamine degradation in Prodigiosinella confusarubida

Class: Amine and polyamine degradation. Proteins placed by automatic annotation (unreviewed entries).

Member: ethanolamine ammonia-lyase (EC 4.3.1.7). Genes: eutB (Ser39006_010385, A0A2I5T6M0), eutC (Ser39006_010390, A0A2I5TIV6)
  ethanolamine = acetaldehyde + NH4(+) [RHEA:15313]
